L-alanine degradation via dehydrogenase pathway in Streptomyces arboris

Class: Amino-acid degradation. Proteins placed by automatic annotation (unreviewed entries).

Sub-pathway: NH(3) and pyruvate from L-alanine
Step 1 of 1: alanine dehydrogenase (EC 1.4.1.1). Genes: ald (F5983_34660, A0A5N5EC28)
  L-alanine + NAD(+) + H2O = pyruvate + NH4(+) + NADH + H(+) [RHEA:18405]
